Pathway: Methane metabolism - Apirhabdus apintestini
KEGG pathway aapt00680
Organism: Apirhabdus apintestini (Prokaryotes > Bacteria > Enterobacteria > Apirhabdus)
Derived from the reference map by orthology, which does not show that the pathway is active here.
Only part of this genome's gene assignments is listed here.
Class: Metabolism > Energy metabolism

Methane is metabolized principally by methanotrophs and methanogens in the global carbon cycle. Methanotrophs consume methane as the only source of carbon, while methanogens produce methane as a metabolic byproduct. Methylotrophs, which are microorganisms that can obtain energy for growth by oxidizing one-carbon compounds, such as methanol and methane, are situated between methanotrophs and methanogens. Methanogens can obtain energy for growth by converting a limited number of substrates to methane under anaerobic conditions. Three types of methanogenic pathways are known: CO2 to methane, methanol to methane, and acetate to methane. Methanogens use 2-mercaptoethanesulfonate (CoM; coenzyme M) as the terminal methyl carrier in methanogenesis and have four enzymes for CoM biosynthesis. Coenzyme B-Coenzyme M heterodisulfide reductase (Hdr), requiring for the final reaction steps of methanogenic pathway, is divided into two types: cytoplasmic HdrABC in most methanogens and membrane-bound HdrED in Methanosarcina species. In methanotrophs and methyltrophs methane is oxidized to form formaldehyde, which is at the diverging point for further oxidation to CO2 for energy source and assimilation for biosynthesis. There are three pathways that convert formaldehyde to C2 or C3 compounds: serine pathway, ribulose monophosphate pathway, and xylulose monophosphate pathway. The first two pathways are found in prokaryotes and the third is found in yeast. As a special case of methylotrophs, various amines can be used as carbon sources in trimethylamine metabolism.

Reactions
* D-Fructose 1,6-bisphosphate => D-Fructose 6-phosphate. D-Fructose 1,6-bisphosphate + H2O <=> D-Fructose 6-phosphate + Orthophosphate (R00762, EC 3.1.3.11). Catalysed by fructose-1,6-bisphosphatase I: fbp (QNH14_01925).
* 3-Phospho-D-glycerate => 3-Phosphonooxypyruvate. 3-Phospho-D-glycerate + NAD+ <=> 3-Phosphonooxypyruvate + NADH + H+ (R01513, EC 1.1.1.95). Catalysed by D-3-phosphoglycerate dehydrogenase / 2-oxoglutarate reductase: serA (QNH14_16620).
* 2-Phospho-D-glycerate <=> 3-Phospho-D-glycerate (R01518, EC 5.4.2.11, 5.4.2.12). Catalysed by 2,3-bisphosphoglycerate-dependent phosphoglycerate mutase: gpmA (QNH14_11645); 2,3-bisphosphoglycerate-independent phosphoglycerate mutase: gpmM (QNH14_20270).
* CO2 => Formate. CO2 + Hydrogen <=> Formate (R12754, EC 1.17.98.5). Catalysed by formate dehydrogenase (hydrogenase) / hydrogen-dependent carbon dioxide reductase: fdhF (QNH14_00350).
